One subsystem of AGORA2 Corynebacterium variabile DSM 44702, a genome-scale metabolic model of Corynebacterium variabile DSM 44702, version 2.01: 118 reactions and 14 genes.

1. myristoyl-1-acylglycerol-3-phosphate O-acyltransferase, EC 2.3.1.51
   1-tetradecanoyl-sn-glycerol 3-phosphate + Tetradecanoyl-CoA (n-C14:0CoA) → Coenzyme A + 1,2-ditetradecanoyl-sn-glycerol 3-phosphate  (cytosol)
   Genes: CVAR_RS06085 or CVAR_RS01160

2. CDP-diacylglycerol synthetase (n-C14:0), EC 2.7.7.41
   CTP + proton + 1,2-ditetradecanoyl-sn-glycerol 3-phosphate → CDP-1,2-ditetradecanoylglycerol + Diphosphate  (cytosol)
   Genes: CVAR_RS08940

3. Phosphatidylglycerol synthase (n-C14:0), EC 2.7.8.5
   CDP-1,2-ditetradecanoylglycerol + Glycerol 3-phosphate → CMP + proton + Phosphatidylglycerophosphate (ditetradecanoyl, n-C14:0)  (cytosol)
   Genes: CVAR_RS08575 or CVAR_RS08200

4. palmitoyl-1-acylglycerol-3-phosphate O-acyltransferase, EC 2.3.1.51
   1-hexadecanoyl-sn-glycerol 3-phosphate + Palmitoyl-CoA (n-C16:0CoA) → Coenzyme A + 1,2-dihexadecanoyl-sn-glycerol 3-phosphate  (cytosol)
   Genes: CVAR_RS06085 or CVAR_RS01160

5. CDP-diacylglycerol synthetase (n-C16:0), EC 2.7.7.41
   CTP + proton + 1,2-dihexadecanoyl-sn-glycerol 3-phosphate → CDP-1,2-dihexadecanoylglycerol + Diphosphate  (cytosol)
   Genes: CVAR_RS08940

6. Phosphatidylglycerol synthase (n-C16:0), EC 2.7.8.5
   CDP-1,2-dihexadecanoylglycerol + Glycerol 3-phosphate → CMP + proton + Phosphatidylglycerophosphate (dihexadecanoyl, n-C16:0)  (cytosol)
   Genes: CVAR_RS08575 or CVAR_RS08200

7. stearoyl-1-acylglycerol-3-phosphate O-acyltransferase, EC 2.3.1.51
   1-octadecanoyl-sn-glycerol 3-phosphate + Stearoyl-CoA (n-C18:0CoA) → Coenzyme A + 1,2-dioctadecanoyl-sn-glycerol 3-phosphate  (cytosol)
   Genes: CVAR_RS06085 or CVAR_RS01160

8. CDP-diacylglycerol synthetase (n-C18:0), EC 2.7.7.41
   CTP + proton + 1,2-dioctadecanoyl-sn-glycerol 3-phosphate → CDP-1,2-dioctadecanoylglycerol + Diphosphate  (cytosol)
   Genes: CVAR_RS08940

9. Phosphatidylglycerol synthase (n-C18:0), EC 2.7.8.5
   CDP-1,2-dioctadecanoylglycerol + Glycerol 3-phosphate → CMP + proton + Phosphatidylglycerophosphate (dioctadecanoyl, n-C18:0)  (cytosol)
   Genes: CVAR_RS08575 or CVAR_RS08200

10. phosphatidylglycerol phosphate phosphatase (n-C18:0), EC 3.1.3.27
   Water + Phosphatidylglycerophosphate (dioctadecanoyl, n-C18:0) → Phosphatidylglycerol (dioctadecanoyl, n-C18:0) + hydrogenphosphate  (cytosol)

11. stearoyl-cardiolipin synthase, EC 2.7.8.-
   2 Phosphatidylglycerol (dioctadecanoyl, n-C18:0) ⇌ cardiolipin (tetraoctadecanoyl, n-C18:0) + Glycerol  (cytosol)
   Genes: CVAR_RS02455

12. myristoyl-cardiolipin synthase, EC 2.7.8.-
   2 Phosphatidylglycerol (ditetradecanoyl, n-C14:0) ⇌ cardiolipin (tetratetradecanoyl, n-C14:0) + Glycerol  (cytosol)
   Genes: CVAR_RS02455

13. palmitoyl-cardiolipin synthase, EC 2.7.8.-
   2 Phosphatidylglycerol (dihexadecanoyl, n-C16:0) ⇌ cardiolipin (tetrahexadecanoyl, n-C16:0) + Glycerol  (cytosol)
   Genes: CVAR_RS02455

14. anteisopentadecanoyl-cardiolipin synthase, EC 2.7.8.-
   2 Phosphatidylglycerol (12-methyl-tetradecanoyl, anteiso-C15) ⇌ cardiolipin (12-methyl-tetradecanoyl, anteiso-C15) + Glycerol  (cytosol)
   Genes: CVAR_RS02455

15. anteisoheptadecanoyl-cardiolipin synthase, EC 2.7.8.-
   2 Phosphatidylglycerol (14-methyl-hexadecanoyl, anteiso-C17) ⇌ cardiolipin (14-methyl-hexadecanoyl, anteiso-C17) + Glycerol  (cytosol)
   Genes: CVAR_RS02455

16. isotetradecanoyl-cardiolipin synthase, EC 2.7.8.-
   2 Phosphatidylglycerol (12-methyltridecanoyl, iso-C14) ⇌ cardiolipin (12-methyl-tridecanoyl, iso-C14) + Glycerol  (cytosol)
   Genes: CVAR_RS02455

17. isopentadecanoyl-cardiolipin synthase, EC 2.7.8.-
   2 Phosphatidylglycerol (13-methyltetradecanoyl, iso-C15) ⇌ cardiolipin (13-methyl-tetradecanoyl, iso-C15) + Glycerol  (cytosol)
   Genes: CVAR_RS02455

18. isohexadecanoyl-cardiolipin synthase, EC 2.7.8.-
   2 Phosphatidylglycerol (14-methylpentadecanoyl, iso-C16) ⇌ cardiolipin (14-methyl-pentadecanoyl, iso-C16) + Glycerol  (cytosol)
   Genes: CVAR_RS02455

19. isoheptadecanoyl-cardiolipin synthase, EC 2.7.8.-
   2 Phosphatidylglycerol (15-methyl-hexadecanoyl, iso-C17) ⇌ cardiolipin (15-methyl-hexadecanoyl, iso-C17) + Glycerol  (cytosol)
   Genes: CVAR_RS02455

20. Glycerol dehydrogenase, EC 1.1.1.6
   Glycerol + Nicotinamide adenine dinucleotide → glycerone + proton + Nicotinamide adenine dinucleotide - reduced  (cytosol)
   Genes: CVAR_RS00565

21. Glycerol Kinase, EC 2.7.1.30
   ATP + Glycerol → ADP + Glycerol 3-phosphate + proton  (cytosol)
   Genes: CVAR_RS11530

22. anteisoheptadecanoyl-glycerol-3-phosphate O-acyltransferase, EC 2.3.1.15
   fa12coa,Anteiso-C17:0 CoA Anteisoheptadecanoyl-CoA + Glycerol 3-phosphate → 1-anteisoheptadecanoyl-sn-glycerol 3-phosphate (14-methyl-hexadecanoyl, anteiso-C17) + Coenzyme A  (cytosol)

23. anteisoheptadecanoyl-1-acylglycerol-3-phosphate O-acyltransferase, EC 2.3.1.51
   1-anteisoheptadecanoyl-sn-glycerol 3-phosphate (14-methyl-hexadecanoyl, anteiso-C17) + fa12coa,Anteiso-C17:0 CoA Anteisoheptadecanoyl-CoA → Coenzyme A + 1,2-dianteisoheptadecanoyl-sn-glycerol 3-phosphate (14-methyl-hexadecanoyl, anteiso-C17)  (cytosol)
   Genes: CVAR_RS06085 or CVAR_RS01160

24. anteisoheptadecanoyl-phosphatidate cytidylyltransferase, EC 2.7.7.41
   CTP + proton + 1,2-dianteisoheptadecanoyl-sn-glycerol 3-phosphate (14-methyl-hexadecanoyl, anteiso-C17) → CDP-1,2-dianteisoheptadecanoylglycerol (14-methyl-hexadecanoyl, anteiso-C17) + Diphosphate  (cytosol)
   Genes: CVAR_RS08940

25. anteisoheptadecanoyl-CDPdiacylglycerolsn-glycerol-3-phosphate 3-phosphatidyltransferase, EC 2.7.8.5
   CDP-1,2-dianteisoheptadecanoylglycerol (14-methyl-hexadecanoyl, anteiso-C17) + Glycerol 3-phosphate → CMP + proton + Phosphatidylglycerophosphate (14-methyl-hexadecanoyl, anteiso-C17)  (cytosol)
   Genes: CVAR_RS08200 or CVAR_RS08575

26. anteisoheptadecanoyl-Phosphatidylglycerophosphate phosphohydrolase, EC 3.1.3.27
   Water + Phosphatidylglycerophosphate (14-methyl-hexadecanoyl, anteiso-C17) → Phosphatidylglycerol (14-methyl-hexadecanoyl, anteiso-C17) + hydrogenphosphate  (cytosol)

27. anteisoheptadecanoyl-CDPdiacylglycerol-serine O-phosphatidyltransferase, EC 2.7.8.8
   CDP-1,2-dianteisoheptadecanoylglycerol (14-methyl-hexadecanoyl, anteiso-C17) + L-serine → CMP + proton + Phosphatidylserine (14-methyl-hexadecanoyl, anteiso-C17)  (cytosol)

28. anteisoheptadecanoyl-phosphatidylserine decarboxylase, EC 4.1.1.65
   proton + Phosphatidylserine (14-methyl-hexadecanoyl, anteiso-C17) → Carbon dioxide + Phosphatidylethanolamine (14-methyl-hexadecanoyl, anteiso-C17)  (cytosol)

29. anteisoheptadecanoyl-phosphatidic acid phosphatase, EC 3.1.3.4
   Water + 1,2-dianteisoheptadecanoyl-sn-glycerol 3-phosphate (14-methyl-hexadecanoyl, anteiso-C17) → 1,2-Dianteisoheptadecanoyl-sn-glycerol + hydrogenphosphate  (cytosol)

30. anteisoheptadecanoyl-UDP-glucosyltransferase (monoglucosyl)
   1,2-Dianteisoheptadecanoyl-sn-glycerol + UDPglucose ⇌ proton + Monoglucosyl-1,2 dianteisoheptadecanoylglycerol + UDP  (cytosol)

31. anteisoheptadecanoyl-UDP-glucosyltransferase (diglucosyl)
   Monoglucosyl-1,2 dianteisoheptadecanoylglycerol + UDPglucose ⇌ Diglucosyl-1,2 dianteisoheptadecanoylglycerol + proton + UDP  (cytosol)

32. isoheptadecanoyl-glycerol-3-phosphate O-acyltransferase, EC 2.3.1.15
   Glycerol 3-phosphate + fa11coa, Iso-C17:0 CoA Isoheptadecanoyl-CoA → 1-isoheptadecanoyl-sn-glycerol 3-phosphate (15-methyl-hexadecanoyl, iso-C17) + Coenzyme A  (cytosol)

33. isoheptadecanoyl-1-acylglycerol-3-phosphate O-acyltransferase, EC 2.3.1.51
   1-isoheptadecanoyl-sn-glycerol 3-phosphate (15-methyl-hexadecanoyl, iso-C17) + fa11coa, Iso-C17:0 CoA Isoheptadecanoyl-CoA → Coenzyme A + 1,2-diisoheptadecanoyl-sn-glycerol 3-phosphate (15-methyl-hexadecanoyl, iso-C17)  (cytosol)
   Genes: CVAR_RS01160 or CVAR_RS06085

34. isoheptadecanoyl-phosphatidate cytidylyltransferase, EC 2.7.7.41
   CTP + proton + 1,2-diisoheptadecanoyl-sn-glycerol 3-phosphate (15-methyl-hexadecanoyl, iso-C17) → CDP-1,2-diisoheptadecanoylglycerol (15-methyl-hexadecanoyl, iso-C17) + Diphosphate  (cytosol)
   Genes: CVAR_RS08940

35. isoheptadecanoyl-CDPdiacylglycerolsn-glycerol-3-phosphate 3-phosphatidyltransferase, EC 2.7.8.5
   CDP-1,2-diisoheptadecanoylglycerol (15-methyl-hexadecanoyl, iso-C17) + Glycerol 3-phosphate → CMP + proton + Phosphatidylglycerophosphate (15-methyl-hexadecanoyl, iso-C17)  (cytosol)
   Genes: CVAR_RS08200 or CVAR_RS08575

36. isoheptadecanoyl-Phosphatidylglycerophosphate phosphohydrolase, EC 3.1.3.27
   Water + Phosphatidylglycerophosphate (15-methyl-hexadecanoyl, iso-C17) → Phosphatidylglycerol (15-methyl-hexadecanoyl, iso-C17) + hydrogenphosphate  (cytosol)

37. isoheptadecanoyl-CDPdiacylglycerol-serine O-phosphatidyltransferase, EC 2.7.8.8
   CDP-1,2-diisoheptadecanoylglycerol (15-methyl-hexadecanoyl, iso-C17) + L-serine → CMP + proton + Phosphatidylserine (15-methyl-hexadecanoyl, iso-C17)  (cytosol)

38. isoheptadecanoyl-phosphatidylserine decarboxylase, EC 4.1.1.65
   proton + Phosphatidylserine (15-methyl-hexadecanoyl, iso-C17) → Carbon dioxide + Phosphatidylethanolamine (15-methyl-hexadecanoyl, iso-C17)  (cytosol)

39. isoheptadecanoyl-phosphatidic acid phosphatase, EC 3.1.3.4
   Water + 1,2-diisoheptadecanoyl-sn-glycerol 3-phosphate (15-methyl-hexadecanoyl, iso-C17) → 1,2-Diisoheptadecanoyl-sn-glycerol + hydrogenphosphate  (cytosol)

40. glycerol-3-phosphate cytidylyltransferase, EC 2.7.7.39
   CTP + Glycerol 3-phosphate + proton → CDPglycerol + Diphosphate  (cytosol)

41. Glycerol-3-Phosphate Dehydrogenase (NAD), EC 1.1.1.94
   Glycerol 3-phosphate + Nicotinamide adenine dinucleotide ⇌ Dihydroxyacetone phosphate + proton + Nicotinamide adenine dinucleotide - reduced  (cytosol)
   Genes: CVAR_RS09190

42. Alkaline Phosphatase, EC 3.1.3.1
   Dihydroxyacetone phosphate + Water → glycerone + hydrogenphosphate  (cytosol)
   Genes: CVAR_RS00820

43. glycerol-3-phosphate dehydrogenase (NADP), EC 1.1.1.94
   Glycerol 3-phosphate + Nicotinamide adenine dinucleotide phosphate → Dihydroxyacetone phosphate + proton + Nicotinamide adenine dinucleotide phosphate - reduced  (cytosol)
   Genes: CVAR_RS09190

44. Phosphatidylglycerol synthase (n-C12:0), EC 2.7.8.5
   CDP-1,2-didodecanoylglycerol + Glycerol 3-phosphate → CMP + proton + Phosphatidylglycerophosphate (didodecanoyl, n-C12:0)  (cytosol)
   Genes: CVAR_RS08575 or CVAR_RS08200

45. Phosphatidylglycerol synthase (n-C14:1), EC 2.7.8.5
   CDP-1,2-ditetradec-7-enoylglycerol + Glycerol 3-phosphate → CMP + proton + Phosphatidylglycerophosphate (ditetradec-7-enoyl, n-C14:1)  (cytosol)
   Genes: CVAR_RS08200 or CVAR_RS08575

46. Phosphatidylglycerol synthase (n-C16:1), EC 2.7.8.5
   CDP-1,2-dihexadec-9-enoylglycerol + Glycerol 3-phosphate → CMP + proton + Phosphatidylglycerophosphate (dihexadec-9-enoyl, n-C16:1)  (cytosol)
   Genes: CVAR_RS08575 or CVAR_RS08200

47. Phosphatidylglycerol synthase (n-C18:1), EC 2.7.8.5
   CDP-1,2-dioctadec-11-enoylglycerol + Glycerol 3-phosphate → CMP + proton + Phosphatidylglycerophosphate (dioctadec-11-enoyl, n-C18:1)  (cytosol)
   Genes: CVAR_RS08575 or CVAR_RS08200

48. anteisopentadecanoyl-CDPdiacylglycerolsn-glycerol-3-phosphate 3-phosphatidyltransferase, EC 2.7.8.5
   CDP-1,2-dianteisopentadecanoylglycerol (12-methyl-tetradecanoyl, anteiso-C15) + Glycerol 3-phosphate → CMP + proton + Phosphatidylglycerophosphate (12-methyl-tetradecanoyl, anteiso-C15)  (cytosol)
   Genes: CVAR_RS08200 or CVAR_RS08575

49. isotetradecanoyl-CDPdiacylglycerolsn-glycerol-3-phosphate 3-phosphatidyltransferase, EC 2.7.8.5
   CDP-1,2-diisotetradecanoylglycerol (12-methyl-tridecanoyl, iso-C14) + Glycerol 3-phosphate → CMP + proton + Phosphatidylglycerophosphate (12-methyltridecanoyl, iso-C14)  (cytosol)
   Genes: CVAR_RS08200 or CVAR_RS08575

50. isopentadecanoyl-CDPdiacylglycerolsn-glycerol-3-phosphate 3-phosphatidyltransferase, EC 2.7.8.5
   CDP-1,2-diisopentadecanoylglycerol (13-methyl-tetradecanoyl, iso-C15) + Glycerol 3-phosphate → CMP + proton + Phosphatidylglycerophosphate (13-methyltetradecanoyl, iso-C15)  (cytosol)
   Genes: CVAR_RS08575 or CVAR_RS08200

51. isohexadecanoyl-CDPdiacylglycerolsn-glycerol-3-phosphate 3-phosphatidyltransferase, EC 2.7.8.5
   CDP-1,2-diisohexadecanoylglycerol (14-methyl-pentadecanoyl, iso-C16) + Glycerol 3-phosphate → CMP + proton + Phosphatidylglycerophosphate (14-methylpentadecanoyl, iso-C16)  (cytosol)
   Genes: CVAR_RS08575 or CVAR_RS08200

52. Phosphatidylserine syntase (n-C18:0), EC 2.7.8.8
   CDP-1,2-dioctadecanoylglycerol + L-serine → CMP + proton + phosphatidylserine (dioctadecanoyl, n-C18:0)  (cytosol)

53. Phosphatidylserine decarboxylase (n-C18:0), EC 4.1.1.65
   proton + phosphatidylserine (dioctadecanoyl, n-C18:0) → Carbon dioxide + phosphatidylethanolamine (dioctadecanoyl, n-C18:0)  (cytosol)

54. anteisopentadecanoyl-1-acylglycerol-3-phosphate O-acyltransferase, EC 2.3.1.51
   1-anteisopentadecanoyl-sn-glycerol 3-phosphate (12-methyl-tetradecanoyl, anteiso-C15) + fa4coa,Anteiso-C15:0 CoA Anteisopentadecanoyl-CoA → Coenzyme A + proton + 1,2-dianteisopentadecanoyl-sn-glycerol 3-phosphate (12-methyl-tetradecanoyl, anteiso-C15)  (cytosol)
   Genes: CVAR_RS01160 or CVAR_RS06085

55. anteisopentadecanoyl-phosphatidate cytidylyltransferase, EC 2.7.7.41
   CTP + proton + 1,2-dianteisopentadecanoyl-sn-glycerol 3-phosphate (12-methyl-tetradecanoyl, anteiso-C15) → CDP-1,2-dianteisopentadecanoylglycerol (12-methyl-tetradecanoyl, anteiso-C15) + Diphosphate  (cytosol)
   Genes: CVAR_RS08940

56. isotetradecanoyl-1-acylglycerol-3-phosphate O-acyltransferase, EC 2.3.1.51
   1-isotetradecanoyl-sn-glycerol 3-phosphate (12-methyl-tridecanoyl, iso-C14) + fa1coa,Iso-C14:0 CoA Isotetradecanoyl-CoA → Coenzyme A + proton + 1,2-diisotetradecanoyl-sn-glycerol 3-phosphate (12-methyl-tridecanoyl, iso-C14)  (cytosol)
   Genes: CVAR_RS06085 or CVAR_RS01160

57. isotetradecanoyl-phosphatidate cytidylyltransferase, EC 2.7.7.41
   CTP + proton + 1,2-diisotetradecanoyl-sn-glycerol 3-phosphate (12-methyl-tridecanoyl, iso-C14) → CDP-1,2-diisotetradecanoylglycerol (12-methyl-tridecanoyl, iso-C14) + Diphosphate  (cytosol)
   Genes: CVAR_RS08940

58. isopentadecanoyl-1-acylglycerol-3-phosphate O-acyltransferase, EC 2.3.1.51
   1-isopentadecanoyl-sn-glycerol 3-phosphate (13-methyl-tetradecanoyl, iso-C15) + fa3coa,Iso-C15:0 CoA Isopentadecanoyl-CoA → Coenzyme A + proton + 1,2-diisopentadecanoyl-sn-glycerol 3-phosphate (13-methyl-tetradecanoyl, iso-C15)  (cytosol)
   Genes: CVAR_RS01160 or CVAR_RS06085

59. isopentadecanoyl-phosphatidate cytidylyltransferase, EC 2.7.7.41
   CTP + proton + 1,2-diisopentadecanoyl-sn-glycerol 3-phosphate (13-methyl-tetradecanoyl, iso-C15) → CDP-1,2-diisopentadecanoylglycerol (13-methyl-tetradecanoyl, iso-C15) + Diphosphate  (cytosol)
   Genes: CVAR_RS08940

60. isohexadecanoyl-1-acylglycerol-3-phosphate O-acyltransferase, EC 2.3.1.51
   1-isohexadecanoyl-sn-glycerol 3-phosphate (14-methyl-pentadecanoyl, iso-C16) + fa6coa,Iso-C16:0 CoA Isohexadecanoyl-CoA → Coenzyme A + proton + 1,2-diisohexadecanoyl-sn-glycerol 3-phosphate (14-methyl-pentadecanoyl, iso-C16)  (cytosol)
   Genes: CVAR_RS06085 or CVAR_RS01160

61. isohexadecanoyl-phosphatidate cytidylyltransferase, EC 2.7.7.41
   CTP + proton + 1,2-diisohexadecanoyl-sn-glycerol 3-phosphate (14-methyl-pentadecanoyl, iso-C16) → CDP-1,2-diisohexadecanoylglycerol (14-methyl-pentadecanoyl, iso-C16) + Diphosphate  (cytosol)
   Genes: CVAR_RS08940

62. 1-tetradecanoyl-sn-glycerol 3-phosphate O-acyltransferase (n-C12:0), EC 2.3.1.51
   1-acyl-sn-glycerol 3-phosphate(2-) + Dodecanoyl-ACP (n-C12:0ACP) → acyl carrier protein + 1,2-didodecanoyl-sn-glycerol 3-phosphate  (cytosol)
   Genes: CVAR_RS01160 or CVAR_RS06085

63. CDP-diacylglycerol synthetase (n-C12:0), EC 2.7.7.41
   CTP + proton + 1,2-didodecanoyl-sn-glycerol 3-phosphate → CDP-1,2-didodecanoylglycerol + Diphosphate  (cytosol)
   Genes: CVAR_RS08940

64. 1-tetradecanoyl-sn-glycerol 3-phosphate O-acyltransferase (n-C14:0), EC 2.3.1.51
   1-tetradecanoyl-sn-glycerol 3-phosphate + Myristoyl-ACP (n-C14:0ACP) → acyl carrier protein + 1,2-ditetradecanoyl-sn-glycerol 3-phosphate  (cytosol)
   Genes: CVAR_RS01160 or CVAR_RS06085

65. 1-tetradec-7-enoyl-sn-glycerol 3-phosphate O-acyltransferase (n-C14:1), EC 2.3.1.51
   1-tetradec-7-enoyl-sn-glycerol 3-phosphate + cis-tetradec-7-enoyl-[acyl-carrier protein] (n-C14:1) → acyl carrier protein + 1,2-ditetradec-7-enoyl-sn-glycerol 3-phosphate  (cytosol)
   Genes: CVAR_RS01160 or CVAR_RS06085

66. CDP-diacylglycerol synthetase (n-C14:1), EC 2.7.7.41
   CTP + proton + 1,2-ditetradec-7-enoyl-sn-glycerol 3-phosphate → CDP-1,2-ditetradec-7-enoylglycerol + Diphosphate  (cytosol)
   Genes: CVAR_RS08940

67. 1-hexadecanoyl-sn-glycerol 3-phosphate O-acyltransferase (n-C16:0), EC 2.3.1.51
   1-hexadecanoyl-sn-glycerol 3-phosphate + Palmitoyl-ACP (n-C16:0ACP) → acyl carrier protein + 1,2-dihexadecanoyl-sn-glycerol 3-phosphate  (cytosol)
   Genes: CVAR_RS06085 or CVAR_RS01160

68. 1-hexadec-7-enoyl-sn-glycerol 3-phosphate O-acyltransferase (n-C16:1), EC 2.3.1.51
   1-hexadec-9-enoyl-sn-glycerol 3-phosphate + cis-hexadec-9-enoyl-[acyl-carrier protein] (n-C16:1) → acyl carrier protein + 1,2-dihexadec-9-enoyl-sn-glycerol 3-phosphate  (cytosol)
   Genes: CVAR_RS06085 or CVAR_RS01160

69. CDP-diacylglycerol synthetase (n-C16:1), EC 2.7.7.41
   CTP + proton + 1,2-dihexadec-9-enoyl-sn-glycerol 3-phosphate → CDP-1,2-dihexadec-9-enoylglycerol + Diphosphate  (cytosol)
   Genes: CVAR_RS08940

70. 1-octadecanoyl-sn-glycerol 3-phosphate O-acyltransferase (n-C18:0), EC 2.3.1.51
   1-octadecanoyl-sn-glycerol 3-phosphate + Octadecanoyl-ACP (n-C18:0ACP) → acyl carrier protein + 1,2-dioctadecanoyl-sn-glycerol 3-phosphate  (cytosol)
   Genes: CVAR_RS01160 or CVAR_RS06085

71. 1-octadec-7-enoyl-sn-glycerol 3-phosphate O-acyltransferase (n-C18:1), EC 2.3.1.51
   1-octadec-11-enoyl-sn-glycerol 3-phosphate + cis-octadec-11-enoyl-[acyl-carrier protein] (n-C18:1) → acyl carrier protein + 1,2-dioctadec-11-enoyl-sn-glycerol 3-phosphate  (cytosol)
   Genes: CVAR_RS01160 or CVAR_RS06085

72. CDP-diacylglycerol synthetase (n-C18:1), EC 2.7.7.41
   CTP + proton + 1,2-dioctadec-11-enoyl-sn-glycerol 3-phosphate → CDP-1,2-dioctadec-11-enoylglycerol + Diphosphate  (cytosol)
   Genes: CVAR_RS08940

73. diacylglycerol kinase (n-C18:0), EC 2.7.1.107
   1,2-Diacyl-sn-glycerol (dioctadecanoyl, n-C18:0) + ATP → ADP + proton + 1,2-dioctadecanoyl-sn-glycerol 3-phosphate  (cytosol)

74. Glycerophosphodiester Phosphodiesterase (Glycerophosphocholine), EC 3.1.4.2, 3.1.4.46
   sn-Glycero-3-phosphocholine + Water → Choline + Glycerol 3-phosphate + proton  (cytosol)
   Genes: CVAR_RS08040 or CVAR_RS14865 or CVAR_RS00180

75. Lysophospholipase L1 (2-acylglycerophosphotidate, n-C12:0), EC 3.1.1.5
   1-acyl-sn-glycerol 3-phosphate(2-) + Water → laurate + Glycerol 3-phosphate + proton  (cytosol)
   Genes: CVAR_RS08710

76. Lysophospholipase L1 (2-acylglycerophosphotidate, n-C14:0), EC 3.1.1.5
   1-tetradecanoyl-sn-glycerol 3-phosphate + Water → Glycerol 3-phosphate + proton + tetradecanoate (n-C14:0)  (cytosol)
   Genes: CVAR_RS08710

77. Lysophospholipase L1 (2-acylglycerophosphotidate, n-C14:1), EC 3.1.1.5
   1-tetradec-7-enoyl-sn-glycerol 3-phosphate + Water → Glycerol 3-phosphate + proton + tetradecenoate (n-C14:1)  (cytosol)
   Genes: CVAR_RS08710

78. Lysophospholipase L1 (2-acylglycerophosphotidate, n-C16:0), EC 3.1.1.5
   1-hexadecanoyl-sn-glycerol 3-phosphate + Water → Glycerol 3-phosphate + proton + Hexadecanoate (n-C16:0)  (cytosol)
   Genes: CVAR_RS08710

79. Lysophospholipase L1 (2-acylglycerophosphotidate, n-C16:1), EC 3.1.1.5
   1-hexadec-9-enoyl-sn-glycerol 3-phosphate + Water → Glycerol 3-phosphate + proton + Hexadecenoate (n-C16:1)  (cytosol)
   Genes: CVAR_RS08710

80. Lysophospholipase L1 (2-acylglycerophosphotidate, n-C18:0), EC 3.1.1.5
   1-octadecanoyl-sn-glycerol 3-phosphate + Water → Glycerol 3-phosphate + proton + octadecanoate (n-C18:0)  (cytosol)
   Genes: CVAR_RS08710

81. Lysophospholipase L1 (2-acylglycerophosphotidate, n-C18:1), EC 3.1.1.5
   1-octadec-11-enoyl-sn-glycerol 3-phosphate + Water → Glycerol 3-phosphate + proton + octadecenoate (n-C18:1)  (cytosol)
   Genes: CVAR_RS08710

82. Lysophospholipase L1 (2-acylglycerophosphoethanolamine, n-C12:0), EC 3.1.1.5
   1-Acyl-sn-glycero-3-phosphoethanolamine (n-C12:0) + Water → laurate + sn-Glycero-3-phosphoethanolamine + proton  (cytosol)
   Genes: CVAR_RS08710

83. Glycerophosphodiester phosphodiesterase (Glycerophosphoethanolamine), EC 3.1.4.46
   sn-Glycero-3-phosphoethanolamine + Water → Ethanolamine + Glycerol 3-phosphate + proton  (cytosol)
   Genes: CVAR_RS08040 or CVAR_RS14865 or CVAR_RS00180

84. Lysophospholipase L1 (2-acylglycerophosphoethanolamine, n-C14:0), EC 3.1.1.5
   1-Acyl-sn-glycero-3-phosphoethanolamine (n-C14:0) + Water → sn-Glycero-3-phosphoethanolamine + proton + tetradecanoate (n-C14:0)  (cytosol)
   Genes: CVAR_RS08710

85. Lysophospholipase L1 (2-acylglycerophosphoethanolamine, n-C14:1), EC 3.1.1.5
   1-Acyl-sn-glycero-3-phosphoethanolamine (n-C14:1) + Water → sn-Glycero-3-phosphoethanolamine + proton + tetradecenoate (n-C14:1)  (cytosol)
   Genes: CVAR_RS08710

86. Lysophospholipase L1 (2-acylglycerophosphoethanolamine, n-C16:0), EC 3.1.1.5
   1-Acyl-sn-glycero-3-phosphoethanolamine (n-C16:0) + Water → sn-Glycero-3-phosphoethanolamine + proton + Hexadecanoate (n-C16:0)  (cytosol)
   Genes: CVAR_RS08710

87. Lysophospholipase L1 (2-acylglycerophosphoethanolamine, n-C16:1), EC 3.1.1.5
   1-Acyl-sn-glycero-3-phosphoethanolamine (n-C16:1) + Water → sn-Glycero-3-phosphoethanolamine + proton + Hexadecenoate (n-C16:1)  (cytosol)
   Genes: CVAR_RS08710

88. Lysophospholipase L1 (2-acylglycerophosphoethanolamine, n-C18:0), EC 3.1.1.5
   1-Acyl-sn-glycero-3-phosphoethanolamine (n-C18:0) + Water → sn-Glycero-3-phosphoethanolamine + proton + octadecanoate (n-C18:0)  (cytosol)
   Genes: CVAR_RS08710

89. Lysophospholipase L1 (2-acylglycerophosphoethanolamine, n-C18:1), EC 3.1.1.5
   1-Acyl-sn-glycero-3-phosphoethanolamine (n-C18:1) + Water → sn-Glycero-3-phosphoethanolamine + proton + octadecenoate (n-C18:1)  (cytosol)
   Genes: CVAR_RS08710

90. Lysophospholipase L1 (2-acylglycerophosphoglycerol, n-C12:0), EC 3.1.1.5
   1-Acyl-sn-glycero-3-phosphoglycerol (n-C12:0) + Water → laurate + Glycerophosphoglycerol + proton  (cytosol)
   Genes: CVAR_RS08710

91. Glycerophosphodiester phosphodiesterase (Glycerophosphoglycerol), EC 3.1.4.46
   Glycerophosphoglycerol + Water → Glycerol 3-phosphate + Glycerol + proton  (cytosol)
   Genes: CVAR_RS14865 or CVAR_RS08040 or CVAR_RS00180

92. Lysophospholipase L1 (2-acylglycerophosphoglycerol, n-C14:0), EC 3.1.1.5
   1-Acyl-sn-glycero-3-phosphoglycerol (n-C14:0) + Water → Glycerophosphoglycerol + proton + tetradecanoate (n-C14:0)  (cytosol)
   Genes: CVAR_RS08710

93. Lysophospholipase L1 (2-acylglycerophosphoglycerol, n-C14:1), EC 3.1.1.5
   1-Acyl-sn-glycero-3-phosphoglycerol (n-C14:1) + Water → Glycerophosphoglycerol + proton + tetradecenoate (n-C14:1)  (cytosol)
   Genes: CVAR_RS08710

94. Lysophospholipase L1 (2-acylglycerophosphoglycerol, n-C16:0), EC 3.1.1.5
   1-Acyl-sn-glycero-3-phosphoglycerol (n-C16:0) + Water → Glycerophosphoglycerol + proton + Hexadecanoate (n-C16:0)  (cytosol)
   Genes: CVAR_RS08710

95. Lysophospholipase L1 (2-acylglycerophosphoglycerol, n-C16:1), EC 3.1.1.5
   1-Acyl-sn-glycero-3-phosphoglycerol (n-C16:1) + Water → Glycerophosphoglycerol + proton + Hexadecenoate (n-C16:1)  (cytosol)
   Genes: CVAR_RS08710

96. Lysophospholipase L1 (2-acylglycerophosphoglycerol, n-C18:0), EC 3.1.1.5
   1-Acyl-sn-glycero-3-phosphoglycerol (n-C18:0) + Water → Glycerophosphoglycerol + proton + octadecanoate (n-C18:0)  (cytosol)
   Genes: CVAR_RS08710

97. Lysophospholipase L1 (2-acylglycerophosphoglycerol, n-C18:1), EC 3.1.1.5
   1-Acyl-sn-glycero-3-phosphoglycerol (n-C18:1) + Water → Glycerophosphoglycerol + proton + octadecenoate (n-C18:1)  (cytosol)
   Genes: CVAR_RS08710

98. Lysophospholipase L2 (2-acylglycerophosphotidate, n-C12:0), EC 3.1.1.5
   2-dodecanoyl-sn-glycerol 3-phosphate + Water → laurate + Glycerol 3-phosphate + 2 proton  (cytosol)
   Genes: CVAR_RS08710

99. Lysophospholipase L2 (2-acylglycerophosphotidate, n-C14:0), EC 3.1.1.5
   2-tetradecanoyl-sn-glycerol 3-phosphate + Water → Glycerol 3-phosphate + 2 proton + tetradecanoate (n-C14:0)  (cytosol)
   Genes: CVAR_RS08710

100. Lysophospholipase L2 (2-acylglycerophosphotidate, n-C14:1), EC 3.1.1.5
   2-tetradec-7-enoyl-sn-glycerol 3-phosphate + Water → Glycerol 3-phosphate + 2 proton + tetradecenoate (n-C14:1)  (cytosol)
   Genes: CVAR_RS08710

101. Lysophospholipase L2 (2-acylglycerophosphotidate, n-C16:0), EC 3.1.1.5
   2-hexadecanoyl-sn-glycerol 3-phosphate + Water → Glycerol 3-phosphate + 2 proton + Hexadecanoate (n-C16:0)  (cytosol)
   Genes: CVAR_RS08710

102. Lysophospholipase L2 (2-acylglycerophosphotidate, n-C16:1), EC 3.1.1.5
   2-hexadec-9-enoyl-sn-glycerol 3-phosphate + Water → Glycerol 3-phosphate + 2 proton + Hexadecenoate (n-C16:1)  (cytosol)
   Genes: CVAR_RS08710

103. Lysophospholipase L2 (2-acylglycerophosphotidate, n-C18:0), EC 3.1.1.5
   2-octadecanoyl-sn-glycerol 3-phosphate + Water → Glycerol 3-phosphate + 2 proton + octadecanoate (n-C18:0)  (cytosol)
   Genes: CVAR_RS08710

104. Lysophospholipase L2 (2-acylglycerophosphotidate, n-C18:1), EC 3.1.1.5
   2-octadec-11-enoyl-sn-glycerol 3-phosphate + Water → Glycerol 3-phosphate + 2 proton + octadecenoate (n-C18:1)  (cytosol)
   Genes: CVAR_RS08710

105. Lysophospholipase L2 (2-acylglycerophosphoethanolamine, n-C12:0), EC 3.1.1.5
   2-Acyl-sn-glycero-3-phosphoethanolamine (n-C12:0) + Water → laurate + sn-Glycero-3-phosphoethanolamine + proton  (cytosol)
   Genes: CVAR_RS08710

106. Lysophospholipase L2 (2-acylglycerophosphoethanolamine, n-C14:0), EC 3.1.1.5
   2-Acyl-sn-glycero-3-phosphoethanolamine (n-C14:0) + Water → sn-Glycero-3-phosphoethanolamine + proton + tetradecanoate (n-C14:0)  (cytosol)
   Genes: CVAR_RS08710

107. Lysophospholipase L2 (2-acylglycerophosphoethanolamine, n-C14:1), EC 3.1.1.5
   2-Acyl-sn-glycero-3-phosphoethanolamine (n-C14:1) + Water → sn-Glycero-3-phosphoethanolamine + proton + tetradecenoate (n-C14:1)  (cytosol)
   Genes: CVAR_RS08710

108. Lysophospholipase L2 (2-acylglycerophosphoethanolamine, n-C16:0), EC 3.1.1.5
   2-Acyl-sn-glycero-3-phosphoethanolamine (n-C16:0) + Water → sn-Glycero-3-phosphoethanolamine + proton + Hexadecanoate (n-C16:0)  (cytosol)
   Genes: CVAR_RS08710

109. Lysophospholipase L2 (2-acylglycerophosphoethanolamine, n-C16:1), EC 3.1.1.5
   2-Acyl-sn-glycero-3-phosphoethanolamine (n-C16:1) + Water → sn-Glycero-3-phosphoethanolamine + proton + Hexadecenoate (n-C16:1)  (cytosol)
   Genes: CVAR_RS08710

110. Lysophospholipase L2 (2-acylglycerophosphoethanolamine, n-C18:0), EC 3.1.1.5
   2-Acyl-sn-glycero-3-phosphoethanolamine (n-C18:0) + Water → sn-Glycero-3-phosphoethanolamine + proton + octadecanoate (n-C18:0)  (cytosol)
   Genes: CVAR_RS08710

111. Lysophospholipase L2 (2-acylglycerophosphoethanolamine, n-C18:1), EC 3.1.1.5
   2-Acyl-sn-glycero-3-phosphoethanolamine (n-C18:1) + Water → sn-Glycero-3-phosphoethanolamine + proton + octadecenoate (n-C18:1)  (cytosol)
   Genes: CVAR_RS08710

112. Lysophospholipase L2 (2-acylglycerophosphoglycerol, n-C12:0), EC 3.1.1.5
   2-Acyl-sn-glycero-3-phosphoglycerol (n-C12:0) + Water → laurate + Glycerophosphoglycerol + proton  (cytosol)
   Genes: CVAR_RS08710

113. Lysophospholipase L2 (2-acylglycerophosphoglycerol, n-C14:0), EC 3.1.1.5
   2-Acyl-sn-glycero-3-phosphoglycerol (n-C14:0) + Water → Glycerophosphoglycerol + proton + tetradecanoate (n-C14:0)  (cytosol)
   Genes: CVAR_RS08710

114. Lysophospholipase L2 (2-acylglycerophosphoglycerol, n-C14:1), EC 3.1.1.5
   2-Acyl-sn-glycero-3-phosphoglycerol (n-C14:1) + Water → Glycerophosphoglycerol + proton + tetradecenoate (n-C14:1)  (cytosol)
   Genes: CVAR_RS08710

115. Lysophospholipase L2 (2-acylglycerophosphoglycerol, n-C16:0), EC 3.1.1.5
   2-Acyl-sn-glycero-3-phosphoglycerol (n-C16:0) + Water → Glycerophosphoglycerol + proton + Hexadecanoate (n-C16:0)  (cytosol)
   Genes: CVAR_RS08710

116. Lysophospholipase L2 (2-acylglycerophosphoglycerol, n-C16:1), EC 3.1.1.5
   2-Acyl-sn-glycero-3-phosphoglycerol (n-C16:1) + Water → Glycerophosphoglycerol + proton + Hexadecenoate (n-C16:1)  (cytosol)
   Genes: CVAR_RS08710

117. Lysophospholipase L2 (2-acylglycerophosphoglycerol, n-C18:0), EC 3.1.1.5
   2-Acyl-sn-glycero-3-phosphoglycerol (n-C18:0) + Water → Glycerophosphoglycerol + proton + octadecanoate (n-C18:0)  (cytosol)
   Genes: CVAR_RS08710

118. Lysophospholipase L2 (2-acylglycerophosphoglycerol, n-C18:1), EC 3.1.1.5
   2-Acyl-sn-glycero-3-phosphoglycerol (n-C18:1) + Water → Glycerophosphoglycerol + proton + octadecenoate (n-C18:1)  (cytosol)
   Genes: CVAR_RS08710

Subsystem: Glycerophospholipid metabolism